Methanococcoides orientis LMO-1

Carbohydrate-active enzymes of this genome, by CAZy family (locus or protein name [GenBank protein]).
Taxonomy ID: 2822137
Lineage: cellular organisms; Archaea; Methanobacteriati; Methanobacteriota; Stenosarchaea group; Methanomicrobia; Methanosarcinales; Methanosarcinaceae; Methanococcoides
Glycoside Hydrolases (GH) in 5 proteins; GlycosylTransferases (GT) in 18 proteins

GH15 (2): J7W08_03105 [UGV41873.1]; J7W08_05545 [UGV41740.1]
GH57 (2): J7W08_03115 [UGV41304.1]; J7W08_03110 [UGV41303.1]
GH133 (1): J7W08_03100 [UGV41302.1]
GT2 (4): J7W08_07935 [UGV41942.1]; J7W08_08995 (AglJ) [UGV40226.1]; J7W08_09425 [UGV40293.1]; J7W08_11235 [UGV40611.1]
GT3 (1): J7W08_03130 [UGV41307.1]
GT4 (9): J7W08_07910 [UGV40036.1]; J7W08_07900 [UGV40034.1]; J7W08_03120 [UGV41305.1]; J7W08_09245 [UGV41963.1]; J7W08_07920 [UGV40038.1]; J7W08_09475 [UGV40303.1]; J7W08_11285 [UGV40619.1]; J7W08_11295 [UGV40621.1]; J7W08_09480 [UGV40304.1]
GT66 (1): J7W08_09420 [UGV40292.1]
GT81 (1): J7W08_05530 [UGV41737.1]
GTnc (2): J7W08_09470 [UGV40302.1]; J7W08_00780 [UGV40904.1]